Urate degradation in Candida viswanathii

Class: Purine metabolism. Proteins placed by automatic annotation (unreviewed entries).

Sub-pathway: (S)-allantoin from urate
Step 1 of 3: factor independent urate hydroxylase (EC 1.7.3.3). Genes: URIC (Cantr_03488, A0A367YMU5)
  urate + O2 + H2O = 5-hydroxyisourate + H2O2 [RHEA:21368]
